4-aminobutanoate degradation I

Organism: Vitis vinifera
Source: GrapeCyc enzyme list, placed on PMN pathways by enzyme name (computationally predicted pathway/genome database)

Reaction steps:
1. 4-aminobutanoate + 2-oxoglutarate => succinate semialdehyde + L-glutamate (EC 2.6.1.19; GABATRANSAM-RXN)
   enzyme: 4-aminobutyrate aminotransferase, encoded by Vitvi03g01233, Vitvi03g01237, Vitvi04g01955
2. succinate semialdehyde + H2O + NAD+ => succinate + NADH + 2 H+ (EC 1.2.1.24; SUCCINATE-SEMIALDEHYDE-DEHYDROGENASE-RXN)
   enzyme: succinate semialdehyde dehydrogenase (NAD+), encoded by Vitvi19g01739, Vitvi19g01741, Vitvi19g01783, Vitvi07g01221

Genes (7): Vitvi03g01233, Vitvi03g01237, Vitvi04g01955, Vitvi19g01739, Vitvi19g01741, Vitvi19g01783, Vitvi07g01221

Identifier: PWY-6535
Synonyms: γ-amino-butyrate shunt; GABA degradation; 4-aminobutyrate degradation I; 4-aminobutanoic acid degradation I
Pathway class: 4-Aminobutanoate Degradation
Part of: GABA shunt II
Linked pathways: 4-aminobutanoate -> putrescine degradation I -> putrescine degradation II; succinate -> TCA cycle I (prokaryotic)
Evidence in the reference record: experimental

Summary (from the reference record of this pathway):
General Background 4-aminobutanoate (GABA) is the major inhibitory neurotransmitter in the mammalian brain. Recent findings suggest that GABA has a role as a signal molecule in plants as well [PMID 15003233]. In animals and plants GABA is produced by the cytosolic enzyme glutamate decarboxylase. The most common path for GABA degradation involves transamination to succinate semialdehyde, followed by oxidation to succinate. Diiferent variants of both enzymes are known. The amino-group acceptor for the transamination can be either 2-oxoglutarate (e.g. in mammalian brain [PMID 13044808]) or pyruvate (e.g. in the plant Arabidopsis thaliana ler ). Different variants of the second enzyme, succinate semialdehyde dehydrogenase, were shown to possess different cofactor requirement, for either NAD+, NADP+, or NAD(P)+. The action of glutamate decarboxylase, γ-aminobutyrate aminotransferase and succinate semialdehyde dehydrogenase, combined, defines a short pathway known as the "GABA shunt", since it can channel glutamate into the TCA cycle I (prokaryotic), bypassing two steps of that cycle. While there is no evidence for a special role for GABA in bacteria, the capabillity to degrade it exists in many strains. GABA is present in the environment as a product of plant and animal tissue decay, and many bacteria can synthesize GABA as an intermediate in the degradation of putrescine (see putrescine degradation). The first indication for a bacterial pathway for GABA degradation was found in Pseudomonas fluorescens [PMID 13654294, 13654295]. While some organisms, like Pseudomonas fluorescens, can grow on GABA as the sole carbon and nitrogen source, others, such as Bacillus subtilis, can grow on it only as a nitrogen source [PMID 8951816, 12123465]. About This Pathway This variant of the pathway includes a 2-oxoglutarate-dependent 4-aminobutyrate transaminase and an NAD+-dependent dehydrogenase. This combination of enzymes has been documented in bacteria and animals and in some plants. The transaminase found in animals and bacteria utilizes 2-oxoglutarate (e.g. in mammalian brain [PMID 13044808]). While this form of enzyme appears to be a minor form in plants, studies of ripening tomatoes have shown that in this plant 2-oxoglutarate-dependent activity is significantly higher (4200 times) than pyruvate-dependent activity [PMID 18713763]. Regarding the hydrogenase, NAD-specific variant have been studied from many bacteria, fungi, plants and animals [PMID 6995433, 18713763, 3190233].
